# Pentose and glucuronate interconversions - Nocardia iowensis
KEGG pathway nie00040
Organism: Nocardia iowensis (Prokaryotes > Bacteria > Actinomycetota > Nocardia)
Projected from a reference pathway through KEGG orthologs, so not all of it need apply to this organism.
Class: Metabolism > Carbohydrate metabolism

Reactions
* UDP-glucose <=> UDP-glucuronate. UDP-glucose + H2O + 2 NAD+ <=> UDP-glucuronate + 2 NADH + 2 H+ (R00286, EC 1.1.1.22). Catalysed by UDPglucose 6-dehydrogenase: KV110_39520.
* D-Xylulose <=> D-Xylulose 5-phosphate. ATP + D-Xylulose <=> ADP + D-Xylulose 5-phosphate (R01639, EC 2.7.1.17). Catalysed by xylulokinase: xylB (KV110_19410), KV110_19425.
* D-Glucose 1-phosphate => UDP-glucose. UTP + D-Glucose 1-phosphate <=> Diphosphate + UDP-glucose (R00289, EC 2.7.7.9). Catalysed by UTP--glucose-1-phosphate uridylyltransferase: KV110_11820, KV110_36660.
* D-Fructuronate <=> D-Mannonate. D-Mannonate + NAD+ <=> D-Fructuronate + NADH + H+ (R02454, EC 1.1.1.57). Catalysed by fructuronate reductase: KV110_18635.
* D-Ribulose 5-phosphate <=> D-Xylulose 5-phosphate (R01529, EC 5.1.3.1). Catalysed by ribulose-phosphate 3-epimerase: rpe (KV110_27400).
